Protein biosynthesis > ribosome biogenesis > small ribosomal subunit (SSU) > SSU processome > pre-40S ribosomal subunit nuclear assembly > assembly factor (RRP5)
Helianthus annuus, MapMan bin assignment (PLAZA 5.0)

Identifier: 17.1.3.2.1.9
Parent bin: Protein biosynthesis > ribosome biogenesis > small ribosomal subunit (SSU) > SSU processome > pre-40S ribosomal subunit nuclear assembly

Genes assigned to this bin (1):
- HanXRQChr14g0457761
